Transport in Lactobacillus spicheri DSM 15429
Subsystem of EMBL GEMs Lactobacillus spicheri DSM 15429, a genome-scale metabolic model of Lactobacillus spicheri DSM 15429. It holds 84 reactions and 65 genes.
The model file names no subsystems; reactions are grouped by the subsystem or pathway that their identifiers have in BiGG, VMH, KEGG or MetaCyc, so a group may be only a fragment of its pathway.

1. 2  hydroxymethyl phenol transport inout via proton symport (2HXMPt6)
   H+ [extracellular space] + 2 Hydroxymethyl phenol [extracellular space] ⇌ H+ [cytosol] + 2 Hydroxymethyl phenol [cytosol]

2. 2 Phosphoglycolate transport inout via proton symport (2PGLYCt6)
   H+ [extracellular space] + 2-Phosphoglycolate [extracellular space] ⇌ 2-Phosphoglycolate [cytosol] + H+ [cytosol]

3. 3  AMP transport inout via proton symport (3AMPt6)
   3'-AMP [extracellular space] + H+ [extracellular space] ⇌ H+ [cytosol] + 3'-AMP [cytosol]

4. 3  CMP transport in via proton symport (3CMPt6)
   3'-cmp [extracellular space] + H+ [extracellular space] ⇌ H+ [cytosol] + 3'-cmp [cytosol]

5. Guanosine 3  phsophate transport inout via proton symport (3GMPt6)
   3'-GMP [extracellular space] + H+ [extracellular space] ⇌ H+ [cytosol] + 3'-GMP [cytosol]

6. 3  UMP transport in via proton symport (3UMPt6)
   3'-UMP [extracellular space] + H+ [extracellular space] ⇌ H+ [cytosol] + 3'-UMP [cytosol]

7. 5 Methylthio D ribose transport inout via proton symport (5MTRt2)
   5-Methylthio-D-ribose [extracellular space] + H+ [extracellular space] ⇌ 5-Methylthio-D-ribose [cytosol] + H+ [cytosol]

8. L arabinitol transport via passive diffusion (ABTt_1)
   L Arabinitol [extracellular space] ⇌ L Arabinitol [cytosol]

9. L-arabinose transport via proton symport (ARBt2r)
   L-Arabinose [extracellular space] + H+ [extracellular space] ⇌ L-Arabinose [cytosol] + H+ [cytosol]
   Genes: WP_056964450.1

10. Arbutin transport via PEPPyr PTS (ARBTpts)
   Phosphoenolpyruvate [cytosol] + Arbutin [extracellular space] → Arbutin 6-phosphate [cytosol] + Pyruvate [cytosol]
   Genes: WP_024748106.1 and WP_045808503.1 and WP_082605193.1

11. L aspartate reversible transport via proton symport (ASPt2r)
   L-Aspartate [extracellular space] + H+ [extracellular space] ⇌ L-Aspartate [cytosol] + H+ [cytosol]
   Genes: WP_045807514.1

12. Calcium efflux  via ABC system (CA2abc1), EC 3.6.3, 3.6.3.8
   ATP [cytosol] + Calcium [cytosol] + H2O [cytosol] → ADP [cytosol] + H+ [cytosol] + Phosphate [cytosol] + Calcium [extracellular space]
   Genes: WP_056965400.1

13. Cadmium transport out via ABC system (CD2abc1), EC 3.6.3.46
   ATP [cytosol] + Cadmium [cytosol] + H2O [cytosol] → ADP [cytosol] + H+ [cytosol] + Phosphate [cytosol] + Cadmium [extracellular space]
   Genes: WP_056964824.1 or WP_056965259.1

14. Cadminum transport out via antiport (CD2t4)
   Cadmium [cytosol] + H+ [extracellular space] + Potassium [extracellular space] → H+ [cytosol] + Potassium [cytosol] + Cadmium [extracellular space]
   Genes: WP_045808195.1

15. Oligo-cellulose (6) transport via ABC system (CEL6abc)
   ATP [cytosol] + H2O [cytosol] + Cellulose (n=6 repeating units) [extracellular space] → ADP [cytosol] + H+ [cytosol] + Phosphate [cytosol] + Cellulose (n=6 repeating units) [cytosol]

16. Choline transport via ABC system (CHLabc)
   ATP [cytosol] + H2O [cytosol] + Choline [extracellular space] → ADP [cytosol] + Choline [cytosol] + H+ [cytosol] + Phosphate [cytosol]
   Genes: (WP_056963869.1 and WP_056963871.1) or (WP_045807536.1 and WP_056963956.1 and WP_056963957.1 and WP_056963959.1)

17. Choline sulfate transport in via ABC system (CHOLSabc_1)
   ATP [cytosol] + H2O [cytosol] + Choline sulfate [extracellular space] → ADP [cytosol] + H+ [cytosol] + Phosphate [cytosol] + Choline sulfate [cytosol]
   Genes: WP_045807536.1 and WP_056963956.1 and WP_056963957.1 and WP_056963959.1

18. Citrulline reversible transport via proton symport (CITRt2r)
   H+ [extracellular space] + L-Citrulline [extracellular space] ⇌ L-Citrulline [cytosol] + H+ [cytosol]

19. Cobalt transport via ABC system (COabc)
   ATP [cytosol] + H2O [cytosol] + Co2+ [extracellular space] → ADP [cytosol] + Co2+ [cytosol] + H+ [cytosol] + Phosphate [cytosol]
   Genes: (WP_045806595.1 and WP_056963310.1) or (WP_045808228.1 and WP_056964988.1 and WP_082605169.1)

20. COAt
   CoA [extracellular space] ⇌ CoA [cytosol]

21. L-carnitine transport via ABC system (CRNabc)
   ATP [cytosol] + H2O [cytosol] + L-Carnitine [extracellular space] → ADP [cytosol] + L-Carnitine [cytosol] + H+ [cytosol] + Phosphate [cytosol]
   Genes: (WP_056963869.1 and WP_056963871.1) or (WP_045807536.1 and WP_056963956.1 and WP_056963957.1 and WP_056963959.1)

22. Cytosine transport in via proton symport (CSNt2)
   Cytosine [extracellular space] + H+ [extracellular space] → Cytosine [cytosol] + H+ [cytosol]
   Genes: WP_056964617.1

23. Copper export via ATPase (Cut1), EC 3.6.3.4
   ATP [cytosol] + Cu2+ [cytosol] + H2O [cytosol] → ADP [cytosol] + H+ [cytosol] + Phosphate [cytosol] + Cu2+ [extracellular space]
   Genes: WP_056963306.1 or WP_056964135.1

24. L cystine transport via ABC system (CYSTabc)
   ATP [cytosol] + H2O [cytosol] + L-Cystathionine [extracellular space] → ADP [cytosol] + L-Cystathionine [cytosol] + H+ [cytosol] + Phosphate [cytosol]

25. Diacetyl transport out via proton antiport (DACTt3)
   H+ [extracellular space] + Diacetyl [cytosol] → H+ [cytosol] + Diacetyl [extracellular space]

26. D-alanine transport via proton symport (DALAt2r)
   D-Alanine [extracellular space] + H+ [extracellular space] ⇌ D-Alanine [cytosol] + H+ [cytosol]
   Genes: WP_056963855.1 or WP_056964889.1

27. Dodecanoate transport via proton symport (DDCAt2pp)
   Dodecanoate (n-C12:0) [periplasm] + H+ [periplasm] → Dodecanoate (n-C12:0) [cytosol] + H+ [cytosol]

28. Dextrin transport in via proton symport (DEXTRINt2)
   H+ [extracellular space] + Dextrin [extracellular space] → H+ [cytosol] + Dextrin [cytosol]

29. Dipeptide transport via ABC system  cgly (DIPEPabc15)
   ATP [cytosol] + H2O [cytosol] + Cys-Gly [extracellular space] → ADP [cytosol] + Cys-Gly [cytosol] + H+ [cytosol] + Phosphate [cytosol]
   Genes: WP_045808139.1 and WP_045808140.1 and WP_045808141.1 and WP_056963764.1

30. D-serine transport via proton symport (DSERt2)
   H+ [extracellular space] + D-Serine [extracellular space] ⇌ H+ [cytosol] + D-Serine [cytosol]
   Genes: WP_056963855.1 or WP_056964889.1

31. Iron (II) transport via ABC system (FE2abc)
   ATP [cytosol] + H2O [cytosol] + Fe2+ [extracellular space] → ADP [cytosol] + Fe2+ [cytosol] + H+ [cytosol] + Phosphate [cytosol]
   Genes: WP_045806373.1 or WP_056962612.1

32. Folate transport via proton simport (FOLt)
   H+ [extracellular space] + Folate [extracellular space] ⇌ H+ [cytosol] + Folate [cytosol]

33. Gamma butyrobetaine transport in via ABC system (GBBTNabc)
   ATP [cytosol] + H2O [cytosol] + Gamma-butyrobetaine [extracellular space] → ADP [cytosol] + Gamma-butyrobetaine [cytosol] + H+ [cytosol] + Phosphate [cytosol]
   Genes: WP_045807536.1 and WP_056963956.1 and WP_056963957.1 and WP_056963959.1

34. D gluconate transport via proton symport (GLCNt2ir)
   H+ [extracellular space] + D Gluconate [extracellular space] → H+ [cytosol] + D Gluconate [cytosol]
   Genes: WP_045808469.1

35. D-gluconate transport via proton symport, reversible (GLCNt2r)
   D-Gluconate [extracellular space] + H+ [extracellular space] ⇌ D-Gluconate [cytosol] + H+ [cytosol]
   Genes: WP_045808469.1

36. L-glutamine transport via ABC system (GLNabc), EC 3.6.3.21
   ATP [cytosol] + H2O [cytosol] + L-Glutamine [extracellular space] → ADP [cytosol] + L-Glutamine [cytosol] + H+ [cytosol] + Phosphate [cytosol]
   Genes: (WP_045807998.1 and WP_045807999.1 and WP_056964939.1) or (WP_045808133.1 and WP_045808134.1 and WP_045808347.1 and WP_082605083.1)

37. L-glutamate transport via ABC system (GLUabc), EC 3.6.3.21
   ATP [cytosol] + H2O [cytosol] + L-Glutamate [extracellular space] → ADP [cytosol] + L-Glutamate [cytosol] + H+ [cytosol] + Phosphate [cytosol]
   Genes: WP_056964896.1 and WP_082605083.1

38. L glutamate transport via proton symport  reversible (GLUt2r)
   L-Glutamate [extracellular space] + H+ [extracellular space] ⇌ L-Glutamate [cytosol] + H+ [cytosol]
   Genes: WP_045807514.1 or WP_056964844.1

39. Glucan transport via ATP transporter (GLUCAN2abc)
   ATP [cytosol] + H2O [cytosol] + Beta-1,3/1,4-glucan (Barley, n=6, Glc beta1->3,4 Glc) [extracellular space] → ADP [cytosol] + H+ [cytosol] + Phosphate [cytosol] + Beta-1,3/1,4-glucan (Barley, n=6, Glc beta1->3,4 Glc) [cytosol]

40. Glucan transport via ATP transporter (GLUCANabc)
   ATP [cytosol] + H2O [cytosol] + Beta-1,3/1,4-glucan (Barley, n=4, Glc beta1->3,4 Glc) [extracellular space] → ADP [cytosol] + H+ [cytosol] + Phosphate [cytosol] + Beta-1,3/1,4-glucan (Barley, n=4, Glc beta1->3,4 Glc) [cytosol]

41. Na+/glutamate symport (GLUt4)
   L-Glutamate [extracellular space] + Sodium [extracellular space] → L-Glutamate [cytosol] + Sodium [cytosol]
   Genes: WP_056964844.1

42. Glycine betaine transport via ABC system (GLYBabc)
   ATP [cytosol] + H2O [cytosol] + Glycine betaine [extracellular space] → ADP [cytosol] + Glycine betaine [cytosol] + H+ [cytosol] + Phosphate [cytosol]
   Genes: (WP_056963869.1 and WP_056963871.1) or (WP_045807536.1 and WP_056963956.1 and WP_056963957.1 and WP_056963959.1)

43. Glycine betaine transport via proton symport, reversible (GLYBt2r)
   Glycine betaine [extracellular space] + H+ [extracellular space] ⇌ Glycine betaine [cytosol] + H+ [cytosol]

44. Glycerol transport via uniport (facilitated diffusion) (GLYCt1)
   Glycerol [extracellular space] → Glycerol [cytosol]
   Genes: WP_045806671.1

45. Hexadecanoate transport via proton symport (HDCAt2pp)
   H+ [periplasm] + Hexadecanoate (n-C16:0) [periplasm] → H+ [cytosol] + Hexadecanoate (n-C16:0) [cytosol]
   Genes: WP_045807153.1

46. L histidine reversible transport via proton symport (HISt2r)
   H+ [extracellular space] + L-Histidine [extracellular space] ⇌ H+ [cytosol] + L-Histidine [cytosol]

47. Ydroxyphenylacetate transport in via proton symporter (HPACt2r)
   H+ [extracellular space] + 4-Hydroxyphenylacetate [extracellular space] ⇌ H+ [cytosol] + 4-Hydroxyphenylacetate [cytosol]

48. Hydroquinone transport inout via proton symport (HQNt6)
   H+ [extracellular space] + Hydroquinone [extracellular space] ⇌ H+ [cytosol] + Hydroquinone [cytosol]

49. Indoleacetaldehyde transport  extracellular (ID3ACALDt)
   Indole 3 acetaldehyde [cytosol] ⇌ Indole 3 acetaldehyde [extracellular space]

50. L isoleucine reversible transport via proton symport (ILEt2r)
   H+ [extracellular space] + L-Isoleucine [extracellular space] ⇌ H+ [cytosol] + L-Isoleucine [cytosol]
   Genes: WP_045807746.1 or WP_056963338.1

51. Potassium transport via uniport (facilitated diffusion) (Kt1)
   Potassium [extracellular space] → Potassium [cytosol]
   Genes: WP_056964585.1

52. L leucine reversible transport via proton symport (LEUt2r)
   H+ [extracellular space] + L-Leucine [extracellular space] ⇌ H+ [cytosol] + L-Leucine [cytosol]
   Genes: WP_045807746.1 or WP_056963338.1

53. Laminoribiose transport via ABC-transporter (LMN2abc)
   ATP [cytosol] + H2O [cytosol] + Laminaribiose [extracellular space] → ADP [cytosol] + H+ [cytosol] + Phosphate [cytosol] + Laminaribiose [cytosol]

54. MALTHPabc
   ATP [cytosol] + H2O [cytosol] + Maltoheptaose [extracellular space] → ADP [cytosol] + H+ [cytosol] + Maltoheptaose [cytosol] + Phosphate [cytosol]

55. MAN1P transport inout via proton symport (MAN1Pt6)
   H+ [extracellular space] + D-Mannose 1-phosphate [extracellular space] ⇌ H+ [cytosol] + D-Mannose 1-phosphate [cytosol]

56. L-methionine transport via ABC system (METabc)
   ATP [cytosol] + H2O [cytosol] + L-Methionine [extracellular space] → ADP [cytosol] + H+ [cytosol] + L-Methionine [cytosol] + Phosphate [cytosol]
   Genes: WP_045806155.1 and WP_045806156.1 and WP_056965384.1

57. Magnesium transport via ABC system (MG2abc), EC 3.6.3.2
   ATP [cytosol] + H2O [cytosol] + Magnesium [extracellular space] → ADP [cytosol] + H+ [cytosol] + Magnesium [cytosol] + Phosphate [cytosol]
   Genes: WP_056963999.1

58. Manganese transport in via proton symport (MNt2)
   H+ [extracellular space] + Mn2+ [extracellular space] → H+ [cytosol] + Mn2+ [cytosol]
   Genes: WP_045807492.1

59. Sodium proton antiporter (H:NA is 2) (NAt3_2)
   Sodium [cytosol] + 2 H+ [extracellular space] → 2 H+ [cytosol] + Sodium [extracellular space]
   Genes: WP_056964846.1

60. Nitrate transport in via nitrite antiport (NO3t7)
   Nitrite [cytosol] + Nitrate [extracellular space] → Nitrate [cytosol] + Nitrite [extracellular space]

61. O-antigen unit (O5) translocase (OAO5t3pp)
   H+ [periplasm] + Undecaprenyl diphosphate galactose-rhamnose-mannose-abequose-acetyl [cytosol] → H+ [cytosol] + Undecaprenyl diphosphate galactose-rhamnose-mannose-abequose-acetyl [periplasm]

62. O-antigen unit (O5) translocase (OAO5t3ex)
   Undecaprenyl diphosphate galactose-rhamnose-mannose-abequose-acetyl [periplasm] → Undecaprenyl diphosphate galactose-rhamnose-mannose-abequose-acetyl [extracellular space]

63. Octadecenoate transport via proton symport (OCDCEAt2pp)
   H+ [periplasm] + Octadecenoate (n-C18:1) [periplasm] → H+ [cytosol] + Octadecenoate (n-C18:1) [cytosol]

64. L phenylalanine reversible transport via proton symport (PHEt2r)
   H+ [extracellular space] + L-Phenylalanine [extracellular space] ⇌ H+ [cytosol] + L-Phenylalanine [cytosol]

65. Phosphate transport via ABC system (PIabc), EC 3.6.3.27
   ATP [cytosol] + H2O [cytosol] + Phosphate [extracellular space] → ADP [cytosol] + H+ [cytosol] + 2 Phosphate [cytosol]
   Genes: WP_045806415.1 or WP_045807054.1 or (WP_045806412.1 and WP_045807053.1 and WP_045807054.1 and WP_056964385.1)

66. L-proline transport via ABC system (PROabc)
   ATP [cytosol] + H2O [cytosol] + L-Proline [extracellular space] → ADP [cytosol] + H+ [cytosol] + Phosphate [cytosol] + L-Proline [cytosol]
   Genes: (WP_056963869.1 and WP_056963871.1) or (WP_045807536.1 and WP_056963956.1 and WP_056963957.1 and WP_056963959.1)

67. Riboflavin transport in via proton symport (RIBFLVt2)
   H+ [extracellular space] + Riboflavin [extracellular space] → H+ [cytosol] + Riboflavin [cytosol]
   Genes: WP_056963112.1

68. Salicin transport via PEP:Pyr PTS (SALCpts)
   Phosphoenolpyruvate [cytosol] + Salicin [extracellular space] → Pyruvate [cytosol] + Salicin 6-phosphate [cytosol]
   Genes: WP_024748106.1 and WP_045808503.1 and WP_082605193.1

69. L serine reversible transport via proton symport (SERt2r)
   H+ [extracellular space] + L-Serine [extracellular space] ⇌ H+ [cytosol] + L-Serine [cytosol]
   Genes: WP_056963855.1 or WP_056964889.1

70. SKMt2
   H+ [extracellular space] + Shikimate [extracellular space] ⇌ H+ [cytosol] + Shikimate [cytosol]

71. Spermidine transport via ABC system (SPMDabc), EC 3.6.3.31
   ATP [cytosol] + H2O [cytosol] + Spermidine [extracellular space] → ADP [cytosol] + H+ [cytosol] + Phosphate [cytosol] + Spermidine [cytosol]
   Genes: WP_045806417.1 and WP_056965199.1 and WP_056965201.1 and WP_056965203.1

72. Sulfur diffusion (St)
   Sulfur [extracellular space] ⇌ Sulfur [cytosol]
   Genes: none (spontaneous)

73. L threonine reversible transport via proton symport (THRt2r)
   H+ [extracellular space] + L-Threonine [extracellular space] ⇌ H+ [cytosol] + L-Threonine [cytosol]

74. Tetradecanoate transport via proton symport (TTDCAt2pp)
   H+ [periplasm] + Tetradecanoate (n-C14:0) [periplasm] → H+ [cytosol] + Tetradecanoate (n-C14:0) [cytosol]

75. L tyrosine reversible transport via proton symport (TYRt2r)
   H+ [extracellular space] + L-Tyrosine [extracellular space] ⇌ H+ [cytosol] + L-Tyrosine [cytosol]

76. Uracil transport in via proton symport (URAt2)
   H+ [extracellular space] + Uracil [extracellular space] → H+ [cytosol] + Uracil [cytosol]
   Genes: WP_056965387.1

77. Urate permease (URATEt_1)
   H+ [extracellular space] + Urate [extracellular space] ⇌ H+ [cytosol] + Urate [cytosol]
   Genes: WP_056965183.1

78. L valine reversible transport via proton symport (VALt2r)
   H+ [extracellular space] + L-Valine [extracellular space] ⇌ H+ [cytosol] + L-Valine [cytosol]
   Genes: WP_045807746.1 or WP_056963338.1

79. Xanthine transport in via proton symport (XANt2)
   H+ [extracellular space] + Xanthine [extracellular space] → H+ [cytosol] + Xanthine [cytosol]
   Genes: WP_056965183.1

80. Xylotriose ABC transport (XYL3abc)
   ATP [cytosol] + H2O [cytosol] + Xylotriose [extracellular space] → ADP [cytosol] + H+ [cytosol] + Phosphate [cytosol] + Xylotriose [cytosol]

81. Xylobiose ABC transport (XYLBabc)
   ATP [cytosol] + H2O [cytosol] + Xylobiose [extracellular space] → ADP [cytosol] + H+ [cytosol] + Phosphate [cytosol] + Xylobiose [cytosol]

82. D-xylose transport in via proton symport (XYLt2)
   H+ [extracellular space] + D-Xylose [extracellular space] → H+ [cytosol] + D-Xylose [cytosol]
   Genes: WP_056964452.1

83. Zinc transport out via antiport (ZN2t4)
   Zinc [cytosol] + H+ [extracellular space] + Potassium [extracellular space] → H+ [cytosol] + Potassium [cytosol] + Zinc [extracellular space]
   Genes: WP_045808195.1

84. Zinc transport via ABC system (ZNabc), EC 3.6.3.5
   ATP [cytosol] + H2O [cytosol] + Zinc [extracellular space] → ADP [cytosol] + H+ [cytosol] + Phosphate [cytosol] + Zinc [cytosol]